One subsystem of EMBL GEMs Corynebacterium sphenisci DSM 44792, a genome-scale metabolic model of Corynebacterium sphenisci DSM 44792: 6 reactions and 4 genes.
The model file names no subsystems; reactions are grouped by the subsystem or pathway that their identifiers have in BiGG, VMH, KEGG or MetaCyc, so a group may be only a fragment of its pathway.

1. Aldehyde dehydrogenase  formaldehyde  NAD, EC 1.2.1.46
   Formaldehyde + H2O + NAD+ → Formate + 2 H+ + NADH  (cytosol)
   Genes: WP_075692445.1

2. BMNMSHS
   Mycothiol (reduced) + Bimane → 2 H+ + Bimane conjugated mycothiol (mtb)  (cytosol)

3. Cys-1D-myo-inositol 2-deoxy-D-glucopyranoside synthase
   ATP + L-Cysteine + 1D-myo-inositol 2-deoxy-D-glucopyranoside → AMP + 2 H+ + Diphosphate + Cys-1D-myo-inositol 2-deoxy-D-glucopyranoside  (cytosol)
   Genes: WP_075692015.1

4. Formyl coa hydrolase, EC 3.1.2.10
   Formyl-CoA + H2O → CoA + Formate + H+  (cytosol)
   Genes: WP_075691921.1

5. MYCTR
   NADP+ + 2 Mycothiol (reduced) ⇌ H+ + NADPH + Mycothiol (oxidized - dimer)  (cytosol)
   Genes: WP_075691821.1

6. MYCTR2
   Oxidized glutathione + 2 Mycothiol (reduced) ⇌ 2 Reduced glutathione + Mycothiol (oxidized - dimer)  (cytosol)
   Genes: WP_075691821.1

Genes: WP_075692445.1, WP_075692015.1, WP_075691921.1, WP_075691821.1

Subsystem: Redox Metabolism